AGORA2 Serratia fonticola RB 25: Pyruvate metabolism
Organism: Serratia fonticola RB 25
26 reactions and 46 genes.

1. aldehyde dehydrogenase (aminoacetaldehyde, nad[c]) (AACGLYDH), EC 1.2.1.3
   Aminoacetaldehyde + H2O + NAD+ ⇌ Glycine + 2 H+ + NADH  (cytosol)
   Genes: g.214943.CDS.1621 or g.214943.CDS.2777 or g.214943.CDS.1192
   MetaNetX MNXR27865

2. 2-Oxogluterate synthase (AKGS), EC 1.2.4.2, 1.8.1.4, 2.3.1.61
   CO2 + NADH + Succinyl-CoA → 2-Oxoglutarate + CoA + NAD+  (cytosol)
   Genes: g.214943.CDS.3052 or g.214943.CDS.3585
   MetaNetX MNXR595

3. alcohol dehydrogenase (glycerol) (ALCD19), EC 1.1.1.1
   D-Glyceraldehyde + H+ + NADH ⇌ Glycerol + NAD+  (cytosol)
   Genes: g.214943.CDS.1446 or g.214943.CDS.1200 or g.214943.CDS.32 or g.214943.CDS.1546 or g.214943.CDS.2378 or g.214943.CDS.781 or g.214943.CDS.2785 or g.214943.CDS.3122
   MetaNetX MNXR68334

4. Dihydroxyacetone phosphotransferase (DHAPT), EC 2.7.1.121
   glycerone + Phosphoenolpyruvate → Dihydroxyacetone phosphate + Pyruvate  (cytosol)
   Genes: g.214943.CDS.1408 or g.214943.CDS.1408 or g.214943.CDS.1408 or g.214943.CDS.1735 or g.214943.CDS.1408 or g.214943.CDS.1337
   MetaNetX MNXR1539

5. Methylglyoxal Synthase (MGSA), EC 4.2.3.3
   Dihydroxyacetone phosphate → methylglyoxal + phosphate  (cytosol)
   Genes: g.214943.CDS.825
   Rhea 17940; KEGG R01016; MetaNetX MNXR101551

6. Lactoylglutathione Lyase (LGTHL), EC 4.4.1.5
   Reduced glutathione + methylglyoxal → (R)-S-lactoylglutathionate(1-)  (cytosol)
   Genes: g.214943.CDS.329 or g.214943.CDS.709 or g.214943.CDS.4791
   Rhea 19072; KEGG R02530; MetaNetX MNXR100355

7. Hydroxyacylglutathione Hydrolase (GLYOX), EC 3.1.2.6
   H2O + (R)-S-lactoylglutathionate(1-) → Reduced glutathione + H+ + D-lactate  (cytosol)
   Genes: g.214943.CDS.3265
   Rhea 25248; KEGG R01736; MetaNetX MNXR100353

8. D-Lactate dehydrogenase irreversible (D_LACD), EC 1.1.2.4, 1.1.2.5
   2 Ferricytochrome c + D-lactate → 2 Ferrocytochrome C + 2 H+ + Pyruvate  (cytosol)
   Genes: g.214943.CDS.4424 or g.214943.CDS.4838
   MetaNetX MNXR68632

9. D-Lactate Dehydrogenase (LDH_D), EC 1.1.1.28
   D-lactate + NAD+ ⇌ H+ + NADH + Pyruvate  (cytosol)
   Genes: (g.214943.CDS.4424 or g.214943.CDS.4838) or (g.214943.CDS.4424 or g.214943.CDS.4838)
   Rhea 16372; KEGG R00704; MetaNetX MNXR101037

10. pyruvate formate lyase (PFL), EC 2.3.1.54
   CoA + Pyruvate → Acetyl-CoA + Formate  (cytosol)
   Genes: (g.214943.CDS.1681 or g.214943.CDS.4746 or g.214943.CDS.995) or (g.214943.CDS.46 or g.214943.CDS.4595)
   MetaNetX MNXR4175

11. acetaldehyde dehydrogenase (acetylating) (ACALD), EC 1.2.1.10
   Acetaldehyde + CoA + NAD+ ⇌ Acetyl-CoA + H+ + NADH  (cytosol)
   Genes: g.214943.CDS.32 or g.214943.CDS.781
   MetaNetX MNXR353

12. Acetyl-CoA:carbon-dioxide ligase (ADP-forming) (ACCOACL), EC 6.4.1.2
   Acetyl-CoA + Carboxybiotin-carboxyl-carrier protein → Holocarboxylase (biotin covalent bound to Lys residue of apoC) + Malonyl-CoA  (cytosol)
   Genes: g.214943.CDS.112 and g.214943.CDS.1728
   MetaNetX MNXR48676

13. Pyruvate-flavodoxin oxidoreductase (EC 1.2.7.-) (POR4), EC 1.2.7.1
   Acetyl-CoA + CO2 + Reduced ferredoxin ⇌ CoA + Oxidized ferredoxin + H+ + Pyruvate  (cytosol)
   Genes: g.214943.CDS.4276
   MetaNetX MNXR84837

14. pyruvate decarboxylase (PYRDC), EC 4.1.1.1
   H+ + Pyruvate → Acetaldehyde + CO2  (cytosol)
   Genes: g.214943.CDS.437 or g.214943.CDS.437
   MetaNetX MNXR4550

15. phosphotransacetylase (PTAr), EC 2.3.1.8
   Acetyl-CoA + phosphate ⇌ Acetyl phosphate + CoA  (cytosol)
   Genes: g.214943.CDS.176
   MetaNetX MNXR4502

16. acetate kinase (ACKr), EC 2.7.2.1
   Acetate + ATP ⇌ Acetyl phosphate + ADP  (cytosol)
   Genes: g.214943.CDS.355
   MetaNetX MNXR390

17. acylphosphatase (2) (ACYP_2), EC 3.6.1.7
   Acetyl phosphate + H2O → Acetate + H+ + phosphate  (cytosol)
   Genes: g.214943.CDS.134
   MetaNetX MNXR461

18. Pyrophosphate:acetate phosphotransferase (PPIACPT)
   Acetate + Diphosphate → Acetyl phosphate + phosphate  (cytosol)
   Genes: g.214943.CDS.2596 or g.214943.CDS.1506 or g.214943.CDS.3589 or g.214943.CDS.1065
   MetaNetX MNXR8294

19. D-lactate dehydrogenase (LDH_D2), EC 1.1.2.4
   D-lactate + Ubiquinone-8 → Pyruvate + Ubiquinol-8  (cytosol)
   Genes: g.214943.CDS.4838 or g.214943.CDS.4424
   MetaNetX MNXR69308

20. Lactaldehyde Dehydrogenase (LCADi), EC 1.2.1.22
   H2O + (S)-lactaldehyde + NAD+ → 2 H+ + L-lactate + NADH  (cytosol)
   Genes: g.214943.CDS.2722
   Rhea 14280; KEGG R01446; MetaNetX MNXR101018

21. S lactate acetaldehyde lyase formate forming (LACL)
   L-lactate → Acetaldehyde + Formate  (cytosol)
   Genes: g.214943.CDS.4135 or g.214943.CDS.3044 or g.214943.CDS.4316

22. L-Lactate dehydrogenase, irreversible (L_LACD)
   2 Ferricytochrome c + L-lactate → 2 Ferrocytochrome C + 2 H+ + Pyruvate  (cytosol)
   Genes: g.214943.CDS.1528

23. L-Lactate dehydrogenase (ubiquinone) (L_LACD2), EC 1.1.2.3
   L-lactate + Ubiquinone-8 → Pyruvate + Ubiquinol-8  (cytosol)
   Genes: g.214943.CDS.1528
   MetaNetX MNXR55668

24. L-Lactate dehydrogenase (menaquinone) (L_LACD3), EC 1.1.2.3
   L-lactate + Menaquinone 8 → Menaquinol 8 + Pyruvate  (cytosol)
   Genes: g.214943.CDS.1528
   MetaNetX MNXR69304

25. Malic Enzyme (NADP) (ME2), EC 1.1.1.40
   L-malate + NADP+ → CO2 + NADPH + Pyruvate  (cytosol)
   Genes: g.214943.CDS.950
   Rhea 18256; KEGG R00216; MetaNetX MNXR101443

26. phosphoenolpyruvate carboxylase (PPC), EC 4.1.1.31
   CO2 + H2O + Phosphoenolpyruvate → H+ + Oxaloacetate + phosphate  (cytosol)
   Genes: g.214943.CDS.2333

Genes: g.214943.CDS.1621, g.214943.CDS.2777, g.214943.CDS.1192, g.214943.CDS.32, g.214943.CDS.781, g.214943.CDS.112, g.214943.CDS.1728, g.214943.CDS.355, g.214943.CDS.134, g.214943.CDS.3052, g.214943.CDS.3585, g.214943.CDS.1446, g.214943.CDS.1200, g.214943.CDS.1546, g.214943.CDS.2378, g.214943.CDS.2785, g.214943.CDS.3122, g.214943.CDS.1408, g.214943.CDS.1735, g.214943.CDS.1337, g.214943.CDS.4424, g.214943.CDS.4838, g.214943.CDS.3265, g.214943.CDS.4135, g.214943.CDS.3044, g.214943.CDS.4316, g.214943.CDS.2722, g.214943.CDS.329, g.214943.CDS.709, g.214943.CDS.4791, g.214943.CDS.1528, g.214943.CDS.950, g.214943.CDS.825, g.214943.CDS.1681, g.214943.CDS.4746, g.214943.CDS.995, g.214943.CDS.46, g.214943.CDS.4595, g.214943.CDS.4276, g.214943.CDS.2333, g.214943.CDS.2596, g.214943.CDS.1506, g.214943.CDS.3589, g.214943.CDS.1065, g.214943.CDS.176, g.214943.CDS.437